One subsystem of AGORA2 Selenomonas bovis DSM 23594, a genome-scale metabolic model of Selenomonas bovis DSM 23594, version 2.01: 14 reactions and 16 genes.

reaction | equation | compartment | EC | gene rule | PMID
N-Acetylglucosamine-6-Phosphate Deacetylase | N-acetyl-D-glucosamine 6-phosphate(2-) + H2O -> Acetate + D-Glucosamine 6-phosphate | cytosol | 3.5.1.25 | F599_RS0110705 | -
Hexosaminidase | N,N-diacetylchitobiose + H2O <-> 2 N-acetyl-D-glucosamine | cytosol | 3.2.1.52 | F599_RS0110665 | -
CDPglucose 4,6-hydro-lyase | CDPglucose -> CDP-4-dehydro-6-deoxy-D-glucose + H2O | cytosol | 4.2.1.45 | F599_RS0104000 | -
Glutamine-Fructose-6-Phosphate Transaminase | D-Fructose 6-phosphate + L-glutamine -> D-Glucosamine 6-phosphate + L-glutamate | cytosol | 2.6.1.16 | F599_RS0104400 | -
UDP-N-Acetylglucosamine Diphosphorylase | N-Acetyl-D-glucosamine 1-phosphate + H+ + UTP -> Diphosphate + UDP-N-acetyl-alpha-D-glucosamine(2-) | cytosol | 2.7.7.23 | F599_RS0102685 and F599_RS0102685 | -
UDP-N-acetylglucosamine 2-epimerase | UDP-N-acetyl-alpha-D-glucosamine(2-) <-> UDP-N-acetyl-D-mannosamine | cytosol | 5.1.3.14 | F599_RS0103975 or F599_RS0105760 | -
beta-1,4-N-acetylmannosaminyltransferase | UDP-N-acetyl-D-mannosamine + Undecaprenyl diphospho N-acetyl-glucosamine <-> N-Acetyl-beta-D-mannosaminyl-1,4-N-acetyl-D- glucosaminyldiphosphoundecaprenol + H+ + UDP | cytosol | 2.4.1.187 | F599_RS0100625 | -
UDP-N-acetyl-D-glucosamine 2-epimerase (Hydrolysis) | H2O + UDP-N-acetyl-alpha-D-glucosamine(2-) <-> N-acetyl-D-mannosamine + H+ + UDP | cytosol | 3.2.1.183, 5.1.3.14, 5.1.3.7 | F599_RS0105760 or F599_RS0103975 | -
N-acetylneuraminate synthase | N-acetyl-D-mannosamine + H2O + Phosphoenolpyruvate -> N-acetylneuraminate + phosphate | cytosol | 2.5.1.56, 4.1.3.19 | F599_RS0103970 | -
N-Acetyl-D-Mannosamine Kinase | N-acetyl-D-mannosamine + ATP -> N-acetyl-D-mannosamine 6-phosphate(2-) + ADP + H+ | cytosol | 2.7.1.60 | F599_RS0104910 | -
UDP-N-Acetylglucosamine 4-Epimerase | UDP-N-acetyl-alpha-D-glucosamine(2-) <-> UDP-N-acetyl-D-galactosamine(2-) | cytosol | 5.1.3.7 | F599_RS0104865 or F599_RS0100055 or F599_RS0101530 | -
UDP-N-acetylglucosamine acyltransferase | (R)-3-Hydroxytetradecanoyl-[acyl-carrier protein] + UDP-N-acetyl-alpha-D-glucosamine(2-) <-> acyl carrier protein + UDP-3-O-(3-hydroxytetradecanoyl)-N-acetylglucosamine | cytosol | 2.3.1.129 | F599_RS0105845 | -
UDP-N-acetylglucosamine 1-carboxyvinyltransferase (EC 2.5.1.7) | Phosphoenolpyruvate + UDP-N-acetyl-alpha-D-glucosamine(2-) <-> phosphate + UDP-N-acetyl-3-O-(1-carboxyvinyl)-D-glucosamine | cytosol | 2.5.1.7 | F599_RS0105965 | -
UDPgalactopyranose mutase | UDP-D-galactose(2-) -> UDP-D-galacto-1,4-furanose | cytosol | 5.4.99.9 | F599_RS0103910 | -

Genes: F599_RS0103970, F599_RS0110705, F599_RS0110665, F599_RS0104910, F599_RS0104000, F599_RS0104400, F599_RS0100625, F599_RS0103975, F599_RS0105760, F599_RS0104865, F599_RS0100055, F599_RS0101530, F599_RS0105845, F599_RS0105965, F599_RS0102685, F599_RS0103910

Subsystem: Aminosugar metabolism